A KEGG organism pathway
Organism: Proteus hauseri (Prokaryotes > Bacteria > Enterobacteria > Proteus)
Genes are placed on KEGG's reference pathway by orthology. The organism may not use every step.

Reaction sequence 1 (genes listed for only part of it):
(1) D-Glucose 1-phosphate => dTDP-glucose. dTTP + D-Glucose 1-phosphate <=> Diphosphate + dTDP-glucose (R02328, EC 2.7.7.24). Catalysed by glucose-1-phosphate thymidylyltransferase: rfbA (PH4a_07395), rfbA (PH4a_08055).
(2) dTDP-glucose => dTDP-4-oxo-6-deoxy-D-glucose. dTDP-glucose <=> dTDP-4-oxo-6-deoxy-D-glucose + H2O (R06513, EC 4.2.1.46). Catalysed by dTDP-glucose 4,6-dehydratase: PH4a_08050.
(3) dTDP-4-oxo-6-deoxy-D-glucose => dTDP-4-dehydro-beta-L-rhamnose. Reaction R06514. No gene is listed for this step.
(4) dTDP-4-dehydro-beta-L-rhamnose => dTDP-L-rhamnose. Reaction R02777. No gene is listed for this step.

Further reactions:
  D-Glucose 1-phosphate <=> D-Glucose 6-phosphate (R08639, EC 5.4.2.2). Catalysed by phosphoglucomutase: PH4a_12115.
  1D-myo-Inositol 3-phosphate => myo-Inositol. 1D-myo-Inositol 3-phosphate + H2O <=> myo-Inositol + Orthophosphate (R01187, EC 3.1.3.25). Catalysed by myo-inositol-1(or 4)-monophosphatase: PH4a_01540.

Name of this pathway: Streptomycin biosynthesis - Proteus hauseri
KEGG pathway phau00521
Class: Metabolism > Biosynthesis of other secondary metabolites

Streptomycin is an aminocyclitol-aminoglycoside antibiotic produced by Streptomyces griseus. Streptomycin consists of aminocyclitol (streptidine), 6-deoxyhexose (streptose), and N-methyl-L-glucosamine moieties, which are formed by independent biosynthetic pathways. All of the moieties are derived from D-glucose. The streptidine moiety is synthesized via myo-inositol, which is then oxidized at C-1 and transaminated to give scyllo-inosamine. After phosphorylation, the compound is transamidinated by arginine. The same procedure is repeated at the C-3 position. The streptose moiety is made from D-glucose via a dTDP-glucose pathway. The exact biosynthetic route for the N-methyl-L-glucosamine moiety is unknown, though the biosynthetic gene cluster have been proposed.
